Organism: Glycine max
Source: MapMan bin assignment (MapMan store resource 533)

Genes assigned to this bin (4):
- LOC547606 (putative FASCIATA2)
- LOC100810425 (cell wall / vacuolar inhibitor of fructosidase 2)
- LOC100306461 (pectinesterase inhibitor domain-containing protein)
- glyma.05g190900

MapMan bin: Carbohydrate metabolism > sucrose metabolism > degradation > invertase activities > vacuolar/cell wall invertase inhibitor (VIF2)
Identifier: 3.1.4.1.4
Parent bin: Carbohydrate metabolism > sucrose metabolism > degradation > invertase activities
